L-threonine biosynthesis in Salipaludibacillus neizhouensis

Class: Amino-acid biosynthesis. Proteins placed by automatic annotation (unreviewed entries).

Sub-pathway: L-threonine from L-aspartate
Step 1 of 5: aspartate kinase (EC 2.7.2.4). Genes: CR203_18110 (A0A3A9JYL9), CR203_15370 (A0A3A9K9E7), CR203_03135 (A0A3A9KA24), CR203_05180 (A0A3A9KBQ2)
  L-aspartate + ATP = 4-phospho-L-aspartate + ADP [RHEA:23776]
Step 2 of 5: aspartate-semialdehyde dehydrogenase (EC 1.2.1.11). Genes: asd (CR203_03130, A0A3A9KBP1)
  L-aspartate 4-semialdehyde + phosphate + NADP(+) = 4-phospho-L-aspartate + NADPH + H(+) [RHEA:24284]
Step 3 of 5: homoserine dehydrogenase (EC 1.1.1.3). Genes: CR203_20705 (A0A3A9JZ86), CR203_05220 (A0A3A9K8S0), CR203_13380 (A0A3A9K8V4)
  L-homoserine + NADP(+) = L-aspartate 4-semialdehyde + NADPH + H(+) [RHEA:15761]
Step 4 of 5: homoserine kinase (EC 2.7.1.39). Genes: thrB (CR203_05210, A0A3A9KTF9)
  L-homoserine + ATP = O-phospho-L-homoserine + ADP + H(+) [RHEA:13985]
Step 5 of 5: threonine synthase (EC 4.2.3.1). Genes: CR203_05215 (A0A3A9K5Q9)
  O-phospho-L-homoserine + H2O = L-threonine + phosphate [RHEA:10840]
